A KEGG organism pathway
Organism: Halomonas kashgarensis (Prokaryotes > Bacteria > other Gammaproteobacteria > Halomonas)
Derived from the reference map by orthology, which does not show that the pathway is active here.
Only part of this genome's gene assignments is listed here.

Reaction sequence 1:
(1) 3-Phospho-D-glycerate => 3-Phosphonooxypyruvate. 3-Phospho-D-glycerate + NAD+ <=> 3-Phosphonooxypyruvate + NADH + H+ (R01513, EC 1.1.1.95). Catalysed by D-3-phosphoglycerate dehydrogenase / 2-oxoglutarate reductase: serA (R5M92_14825).
(2) 3-Phosphonooxypyruvate => O-Phospho-L-serine. O-Phospho-L-serine + 2-Oxoglutarate <=> 3-Phosphonooxypyruvate + L-Glutamate (R04173, EC 2.6.1.52). Catalysed by phosphoserine aminotransferase: serC (R5M92_03640).
(3) O-Phospho-L-serine => L-Serine. O-Phospho-L-serine + H2O <=> L-Serine + Orthophosphate (R00582, EC 3.1.3.3). Catalysed by phosphoserine phosphatase: serB (R5M92_07275).

Further reactions:
Glycine => L-Serine. 5,10-Methylenetetrahydrofolate + Glycine + H2O <=> Tetrahydrofolate + L-Serine (R00945, EC 2.1.2.1). Catalysed by glycine hydroxymethyltransferase: glyA (R5M92_07865).
2-Phospho-D-glycerate <=> Phosphoenolpyruvate. 2-Phospho-D-glycerate <=> Phosphoenolpyruvate + H2O (R00658, EC 4.2.1.11). Catalysed by enolase 1/2/3: eno (R5M92_09235).
Phosphoenolpyruvate => Oxaloacetate. Orthophosphate + Oxaloacetate <=> H2O + Phosphoenolpyruvate + CO2 (R00345, EC 4.1.1.31). Catalysed by phosphoenolpyruvate carboxylase: ppc (R5M92_06325).
Acetyl phosphate <=> Acetyl-CoA. Acetyl-CoA + Orthophosphate <=> CoA + Acetyl phosphate (R00230, EC 2.3.1.8). Catalysed by phosphate acetyltransferase: pta (R5M92_01295).
Glycerone phosphate <=> D-Fructose 1,6-bisphosphate. D-Fructose 1,6-bisphosphate <=> Glycerone phosphate + D-Glyceraldehyde 3-phosphate (R01068, EC 4.1.2.13). Catalysed by fructose-bisphosphate aldolase, class II: fba (R5M92_00245).
L-Serine => 5,10-Methylenetetrahydromethanopterin. L-Serine + 5,6,7,8-Tetrahydromethanopterin <=> 5,10-Methylenetetrahydromethanopterin + Glycine + H2O (R09099, EC 2.1.2.1). Catalysed by glycine hydroxymethyltransferase: glyA.
2-Phospho-D-glycerate <=> 3-Phospho-D-glycerate (R01518, EC 5.4.2.12). Catalysed by 2,3-bisphosphoglycerate-independent phosphoglycerate mutase: gpmI (R5M92_00155).
S-Formylglutathione => Formate. S-Formylglutathione + H2O <=> Formate + Glutathione (R00527, EC 3.1.2.12). Catalysed by S-formylglutathione hydrolase: fghA (R5M92_11550).

This pathway is Methane metabolism - Halomonas kashgarensis.
KEGG pathway hka00680
Class: Metabolism > Energy metabolism

Methane is metabolized principally by methanotrophs and methanogens in the global carbon cycle. Methanotrophs consume methane as the only source of carbon, while methanogens produce methane as a metabolic byproduct. Methylotrophs, which are microorganisms that can obtain energy for growth by oxidizing one-carbon compounds, such as methanol and methane, are situated between methanotrophs and methanogens. Methanogens can obtain energy for growth by converting a limited number of substrates to methane under anaerobic conditions. Three types of methanogenic pathways are known: CO2 to methane, methanol to methane, and acetate to methane. Methanogens use 2-mercaptoethanesulfonate (CoM; coenzyme M) as the terminal methyl carrier in methanogenesis and have four enzymes for CoM biosynthesis. Coenzyme B-Coenzyme M heterodisulfide reductase (Hdr), requiring for the final reaction steps of methanogenic pathway, is divided into two types: cytoplasmic HdrABC in most methanogens and membrane-bound HdrED in Methanosarcina species. In methanotrophs and methyltrophs methane is oxidized to form formaldehyde, which is at the diverging point for further oxidation to CO2 for energy source and assimilation for biosynthesis. There are three pathways that convert formaldehyde to C2 or C3 compounds: serine pathway, ribulose monophosphate pathway, and xylulose monophosphate pathway. The first two pathways are found in prokaryotes and the third is found in yeast. As a special case of methylotrophs, various amines can be used as carbon sources in trimethylamine metabolism.

Modules complete in this genome:
Serine biosynthesis, glycerate-3P => serine (M00020)
